BnaCnng24550D targets
Brassica napus, PlantRegMap

Method: promoter motif matches that lie in conserved elements or pass the FunTFBS conservation filter

Targets with a functional binding site (FunTFBS) (20):
BnaA03g25910D, BnaA04g04590D, BnaA05g05230D, BnaA05g27090D, BnaA05g27100D, BnaA06g31430D, BnaA07g29070D, BnaA07g32610D, BnaA08g06930D, BnaA08g16920D, BnaA08g22000D, BnaA08g27980D, BnaA09g48230D, BnaAnng30690D, BnaC01g10100D, BnaC03g60160D, BnaC04g04640D, BnaC04g22360D, BnaC06g27690D, BnaCnng16160D
